Amino sugar and nucleotide sugar metabolism - Wukongibacter sp. M2B1
KEGG pathway wuk00520
Organism: Wukongibacter sp. M2B1 (Prokaryotes > Bacteria > Clostridia > Wukongibacter)
The steps and any description are KEGG's general ones. This genome's genes are matched to them by orthology.
Only part of this genome's gene assignments is listed here.
Class: Metabolism > Glycan biosynthesis and metabolism

Reactions:
- N-Acetyl-D-glucosamine => N-Acetyl-D-glucosamine 6-phosphate. Protein N(pi)-phospho-L-histidine + N-Acetyl-D-glucosamine <=> Protein histidine + N-Acetyl-D-glucosamine 6-phosphate (R05199, EC 2.7.1.193). Catalysed by sugar PTS system EIIA component: R9X45_10970, R9X45_22595.
- N-Acetylmuramate => N-Acetylmuramic acid 6-phosphate. N-Acetylmuramate + Protein N(pi)-phospho-L-histidine <=> N-Acetylmuramic acid 6-phosphate + Protein histidine (R08559, EC 2.7.1.192). Catalysed by sugar PTS system EIIA component: R9X45_10970, R9X45_22595.
- D-Glucose => alpha-D-Glucose 6-phosphate. Protein N(pi)-phospho-L-histidine + D-Glucose <=> Protein histidine + alpha-D-Glucose 6-phosphate (R02738, EC 2.7.1.199). Catalysed by sugar PTS system EIIA component: R9X45_10970, R9X45_22595.
